Clusters of the STRING functional association network
Organism: Enterobacter kobei
Each line gives the genes, then the name.

OLR19162.1 (Hcp family T6SS protein CtsH1); OLR19891.1 (Class II glutamine amidotransferase); OLR19933.1 (Anaerobic sulfatase maturase); OLR20086.1 (Sulfatase); OLR20116.1 (Zinc-binding dehydrogenase); OLR20117.1 (Hcp1 family type VI secretion system effector); OLR20118.1 (Hypothetical protein); OLR20119.1 (Hypothetical protein); OLR21160.1 (Hcp1 family type VI secretion system effector); OLR21161.1 (Hypothetical protein); OLR21243.1 (Serine/threonine protein kinase); OLR21356.1 (Protein phosphatase); OLR21757.1 (Serine/threonine protein kinase); OLR18031.1 (Hypothetical protein); OLR18688.1 (Hcp family T6SS protein CtsH1); OLR18841.1 (Type VI secretion system-associated protein); OLR18842.1 (EvpB family type VI secretion protein); OLR18843.1 (Type VI secretion system-associated protein); OLR19134.1 (Type VI secretion system protein ImpK); OLR18845.1 (Hcp family T6SS protein CtsH1); OLR18847.1 (Type IV secretion protein Rhs); OLR18848.1 (Hypothetical protein); OLR18849.1 (Hypothetical protein); OLR18850.1 (Hypothetical protein); OLR18851.1 (Hypothetical protein); OLR18852.1 (Hypothetical protein); OLR18853.1 (Type VI secretion protein VasK); OLR18854.1 (Type VI secretion system ImpA domain-containing protein); OLR18855.1 (Type VI secretion protein ImpG); OLR18856.1 (Type VI secretion protein); OLR18857.1 (Type VI secretion system-associated lipoprotein); OLR18858.1 (Type VI secretion system lysozyme-like protein); OLR18859.1 (Hypothetical protein) -> Mixed, incl. Secretion, and Type VI secretion system effector, Hcp
OLR19162.1 (Hcp family T6SS protein CtsH1); OLR20116.1 (Zinc-binding dehydrogenase); OLR20117.1 (Hcp1 family type VI secretion system effector); OLR20118.1 (Hypothetical protein); OLR20119.1 (Hypothetical protein); OLR21160.1 (Hcp1 family type VI secretion system effector); OLR21161.1 (Hypothetical protein); OLR21243.1 (Serine/threonine protein kinase); OLR21356.1 (Protein phosphatase); OLR21757.1 (Serine/threonine protein kinase); OLR18031.1 (Hypothetical protein); OLR18688.1 (Hcp family T6SS protein CtsH1); OLR18841.1 (Type VI secretion system-associated protein); OLR18842.1 (EvpB family type VI secretion protein); OLR18843.1 (Type VI secretion system-associated protein); OLR19134.1 (Type VI secretion system protein ImpK); OLR18845.1 (Hcp family T6SS protein CtsH1); OLR18847.1 (Type IV secretion protein Rhs); OLR18852.1 (Hypothetical protein); OLR18853.1 (Type VI secretion protein VasK); OLR18854.1 (Type VI secretion system ImpA domain-containing protein); OLR18855.1 (Type VI secretion protein ImpG); OLR18856.1 (Type VI secretion protein); OLR18857.1 (Type VI secretion system-associated lipoprotein); OLR18858.1 (Type VI secretion system lysozyme-like protein); OLR18859.1 (Hypothetical protein) -> Type VI secretion system effector, Hcp, and Secretion
OLR19162.1 (Hcp family T6SS protein CtsH1); OLR21243.1 (Serine/threonine protein kinase); OLR21356.1 (Protein phosphatase); OLR21757.1 (Serine/threonine protein kinase); OLR18031.1 (Hypothetical protein); OLR18688.1 (Hcp family T6SS protein CtsH1); OLR18841.1 (Type VI secretion system-associated protein); OLR18842.1 (EvpB family type VI secretion protein); OLR18843.1 (Type VI secretion system-associated protein); OLR19134.1 (Type VI secretion system protein ImpK); OLR18845.1 (Hcp family T6SS protein CtsH1); OLR18847.1 (Type IV secretion protein Rhs); OLR18853.1 (Type VI secretion protein VasK); OLR18854.1 (Type VI secretion system ImpA domain-containing protein); OLR18855.1 (Type VI secretion protein ImpG); OLR18856.1 (Type VI secretion protein); OLR18857.1 (Type VI secretion system-associated lipoprotein); OLR18858.1 (Type VI secretion system lysozyme-like protein); OLR18859.1 (Hypothetical protein) -> Secretion, and Hcp1-like superfamily
OLR18841.1 (Type VI secretion system-associated protein); OLR18842.1 (EvpB family type VI secretion protein); OLR18843.1 (Type VI secretion system-associated protein); OLR19134.1 (Type VI secretion system protein ImpK); OLR18845.1 (Hcp family T6SS protein CtsH1); OLR18847.1 (Type IV secretion protein Rhs); OLR18853.1 (Type VI secretion protein VasK); OLR18854.1 (Type VI secretion system ImpA domain-containing protein); OLR18855.1 (Type VI secretion protein ImpG); OLR18856.1 (Type VI secretion protein); OLR18857.1 (Type VI secretion system-associated lipoprotein); OLR18858.1 (Type VI secretion system lysozyme-like protein); OLR18859.1 (Hypothetical protein) -> Secretion
OLR18853.1 (Type VI secretion protein VasK); OLR18854.1 (Type VI secretion system ImpA domain-containing protein); OLR18855.1 (Type VI secretion protein ImpG); OLR18856.1 (Type VI secretion protein); OLR18857.1 (Type VI secretion system-associated lipoprotein); OLR18858.1 (Type VI secretion system lysozyme-like protein) -> Mixed, incl. Baseplate wedge protein gp25, and ImpA, N-terminal, type VI secretion system
OLR18841.1 (Type VI secretion system-associated protein); OLR18842.1 (EvpB family type VI secretion protein); OLR18843.1 (Type VI secretion system-associated protein); OLR19134.1 (Type VI secretion system protein ImpK); OLR18845.1 (Hcp family T6SS protein CtsH1) -> Hcp1-like superfamily, and Secretion
priA (Primosomal protein N); OLR19406.1 (Replicative DNA helicase); OLR19413.1 (ssDNA-binding protein); OLR19587.1 (DNA polymerase III subunit chi); OLR19649.1 (DNA polymerase III subunit psi); OLR19855.1 (DNA polymerase III subunit alpha); dnaQ (DNA polymerase III subunit epsilon); dnaX (DNA polymerase III subunit gamma/tau); OLR20231.1 (DNA polymerase III subunit delta); OLR20643.1 (DNA polymerase III subunit delta); rnt (Ribonuclease T); topA (DNA topoisomerase I); OLR21300.1 (DNA polymerase III subunit theta); OLR21301.1 (Exodeoxyribonuclease X); OLR21494.1 (ssDNA-binding protein); OLR21778.1 (Derived by automated computational analysis using gene prediction meth); OLR18347.1 (Single-stranded DNA-binding protein); dnaG (DNA primase) -> DNA replication, and Exonuclease, RNase T/DNA polymerase III
OLR19587.1 (DNA polymerase III subunit chi); OLR19649.1 (DNA polymerase III subunit psi); OLR19855.1 (DNA polymerase III subunit alpha); dnaQ (DNA polymerase III subunit epsilon); dnaX (DNA polymerase III subunit gamma/tau); OLR20231.1 (DNA polymerase III subunit delta); OLR20643.1 (DNA polymerase III subunit delta); rnt (Ribonuclease T); OLR21300.1 (DNA polymerase III subunit theta); OLR21301.1 (Exodeoxyribonuclease X) -> DNA polymerase III complex, and Exonuclease domain in DNA-polymerase alpha and epsilon chain, ribonuclease T and other exonucleases
OLR19891.1 (Class II glutamine amidotransferase); OLR18848.1 (Hypothetical protein); OLR18849.1 (Hypothetical protein); OLR18850.1 (Hypothetical protein); OLR18851.1 (Hypothetical protein) -> Sulfatase-modifying factor enzyme 1, and Glutamine amidotransferases class-II
OLR18815.1 (Hypothetical protein); OLR18816.1 (Hypothetical protein); OLR18817.1 (Type VI secretion protein); OLR18819.1 (GNAT family N-acetyltransferase); OLR18820.1 (Hypothetical protein) -> Protein of unknown function (DUF2931), and Uncharacterized alpha/beta hydrolase domain (DUF2235)
OLR20011.1 (Hypothetical protein); OLR20012.1 (Hcp family T6SS protein CtsH1); OLR20013.1 (Hypothetical protein); OLR20014.1 (Hypothetical protein); OLR20015.1 (Hypothetical protein) -> Protein of unknown function (DUF1493), and Type VI secretion system effector, Hcp
OLR19587.1 (DNA polymerase III subunit chi); OLR19649.1 (DNA polymerase III subunit psi); OLR19855.1 (DNA polymerase III subunit alpha); dnaX (DNA polymerase III subunit gamma/tau); OLR20231.1 (DNA polymerase III subunit delta) -> DNA polymerase III complex
OLR20700.1 (Hypothetical protein); OLR21712.1 (Hypothetical protein); OLR20701.1 (Holin); OLR20702.1 (Endolysin); OLR20703.1 (Lysis protein); OLR20705.1 (Glycosyltransferase); OLR20706.1 (Hypothetical protein); OLR20707.1 (HNH endonuclease); OLR20708.1 (Terminase); OLR20709.1 (Terminase); OLR20710.1 (Phage capsid protein); OLR20711.1 (Phage portal protein); OLR20712.1 (Phage portal protein); OLR20713.1 (DNA-packaging protein); OLR20714.1 (Hypothetical protein); OLR20715.1 (Hypothetical protein); OLR20716.1 (Phage tail protein); OLR20717.1 (Phage tail protein); OLR20718.1 (Phage tail protein); OLR20719.1 (Phage tail tape measure protein); OLR20720.1 (Phage tail protein); OLR20721.1 (Phage minor tail protein L); OLR20722.1 (Peptidase P60); OLR20723.1 (Phage tail protein); OLR20724.1 (Host specificity protein); OLR20725.1 (Hypothetical protein); OLR20726.1 (Hypothetical protein); OLR21351.1 (Hypothetical protein); OLR21352.1 (Lysis protein); OLR21353.1 (Endolysin); OLR21354.1 (Holin); OLR21355.1 (Hypothetical protein); OLR21358.1 (Hypothetical protein); OLR21359.1 (DNA-binding protein); OLR21360.1 (Crossover junction endodeoxyribonuclease); OLR21361.1 (LexA family transcriptional regulator); OLR21362.1 (Phage N-6-adenine-methyltransferase); OLR21758.1 (Hypothetical protein); OLR21363.1 (GntR family transcriptional regulator); OLR21364.1 (Hypothetical protein); OLR17826.1 (Hypothetical protein); OLR18308.1 (IS630 family transposase) -> Mixed, incl. Biological process involved in symbiotic interaction, and Autolysis
OLR20705.1 (Glycosyltransferase); OLR20706.1 (Hypothetical protein); OLR20707.1 (HNH endonuclease); OLR20708.1 (Terminase); OLR20709.1 (Terminase); OLR20710.1 (Phage capsid protein); OLR20711.1 (Phage portal protein); OLR20712.1 (Phage portal protein); OLR20713.1 (DNA-packaging protein); OLR20714.1 (Hypothetical protein); OLR20715.1 (Hypothetical protein); OLR20716.1 (Phage tail protein); OLR20717.1 (Phage tail protein); OLR20718.1 (Phage tail protein); OLR20719.1 (Phage tail tape measure protein); OLR20720.1 (Phage tail protein); OLR20721.1 (Phage minor tail protein L); OLR20722.1 (Peptidase P60); OLR20723.1 (Phage tail protein); OLR20724.1 (Host specificity protein); OLR20725.1 (Hypothetical protein); OLR20726.1 (Hypothetical protein); OLR21351.1 (Hypothetical protein); OLR21352.1 (Lysis protein); OLR21353.1 (Endolysin); OLR21354.1 (Holin); OLR21355.1 (Hypothetical protein); OLR21358.1 (Hypothetical protein); OLR21359.1 (DNA-binding protein); OLR21360.1 (Crossover junction endodeoxyribonuclease); OLR21361.1 (LexA family transcriptional regulator); OLR21362.1 (Phage N-6-adenine-methyltransferase); OLR21758.1 (Hypothetical protein); OLR21363.1 (GntR family transcriptional regulator); OLR21364.1 (Hypothetical protein); OLR17826.1 (Hypothetical protein); OLR18308.1 (IS630 family transposase) -> Mostly uncharacterized, incl. Biological process involved in symbiotic interaction, and Autolysis
OLR20705.1 (Glycosyltransferase); OLR20706.1 (Hypothetical protein); OLR20707.1 (HNH endonuclease); OLR20708.1 (Terminase); OLR20709.1 (Terminase); OLR20711.1 (Phage portal protein); OLR20712.1 (Phage portal protein); OLR20713.1 (DNA-packaging protein); OLR20714.1 (Hypothetical protein); OLR20715.1 (Hypothetical protein); OLR20716.1 (Phage tail protein); OLR20717.1 (Phage tail protein); OLR20718.1 (Phage tail protein); OLR20719.1 (Phage tail tape measure protein); OLR20720.1 (Phage tail protein); OLR20721.1 (Phage minor tail protein L); OLR20722.1 (Peptidase P60); OLR20723.1 (Phage tail protein); OLR20724.1 (Host specificity protein); OLR20725.1 (Hypothetical protein); OLR20726.1 (Hypothetical protein) -> Mostly uncharacterized, incl. Biological process involved in symbiotic interaction, and Phage portal protein
OLR20709.1 (Terminase); OLR20711.1 (Phage portal protein); OLR20714.1 (Hypothetical protein); OLR20715.1 (Hypothetical protein); OLR20716.1 (Phage tail protein); OLR20717.1 (Phage tail protein); OLR20718.1 (Phage tail protein); OLR20719.1 (Phage tail tape measure protein); OLR20720.1 (Phage tail protein); OLR20721.1 (Phage minor tail protein L); OLR20722.1 (Peptidase P60); OLR20723.1 (Phage tail protein); OLR20724.1 (Host specificity protein); OLR20725.1 (Hypothetical protein); OLR20726.1 (Hypothetical protein) -> Mixed, incl. Biological process involved in symbiotic interaction, and Phage portal protein
OLR20709.1 (Terminase); OLR20711.1 (Phage portal protein); OLR20719.1 (Phage tail tape measure protein); OLR20720.1 (Phage tail protein); OLR20721.1 (Phage minor tail protein L); OLR20722.1 (Peptidase P60); OLR20723.1 (Phage tail protein); OLR20724.1 (Host specificity protein); OLR20725.1 (Hypothetical protein); OLR20726.1 (Hypothetical protein) -> Mixed, incl. Host cell, and Tail length tape measure protein
OLR20720.1 (Phage tail protein); OLR20721.1 (Phage minor tail protein L); OLR20722.1 (Peptidase P60); OLR20723.1 (Phage tail protein); OLR20724.1 (Host specificity protein) -> Viral process, and Sulfur relay system
OLR20714.1 (Hypothetical protein); OLR20715.1 (Hypothetical protein); OLR20716.1 (Phage tail protein); OLR20717.1 (Phage tail protein); OLR20718.1 (Phage tail protein) -> Mixed, incl. Regulation of cell killing
OLR20710.1 (Phage capsid protein); OLR21351.1 (Hypothetical protein); OLR21352.1 (Lysis protein); OLR21353.1 (Endolysin); OLR21354.1 (Holin); OLR21355.1 (Hypothetical protein); OLR21358.1 (Hypothetical protein); OLR21359.1 (DNA-binding protein); OLR21360.1 (Crossover junction endodeoxyribonuclease); OLR21361.1 (LexA family transcriptional regulator); OLR21362.1 (Phage N-6-adenine-methyltransferase); OLR21758.1 (Hypothetical protein); OLR21363.1 (GntR family transcriptional regulator); OLR21364.1 (Hypothetical protein); OLR17826.1 (Hypothetical protein); OLR18308.1 (IS630 family transposase) -> Mostly uncharacterized, incl. Autolysis, and Exit from host cell
OLR20710.1 (Phage capsid protein); OLR21358.1 (Hypothetical protein); OLR21359.1 (DNA-binding protein); OLR21360.1 (Crossover junction endodeoxyribonuclease); OLR21361.1 (LexA family transcriptional regulator); OLR21362.1 (Phage N-6-adenine-methyltransferase); OLR21758.1 (Hypothetical protein); OLR21363.1 (GntR family transcriptional regulator); OLR21364.1 (Hypothetical protein); OLR17826.1 (Hypothetical protein); OLR18308.1 (IS630 family transposase) -> Mostly uncharacterized, incl. Phage capsid family , and LexA DNA binding domain
OLR21359.1 (DNA-binding protein); OLR21360.1 (Crossover junction endodeoxyribonuclease); OLR21361.1 (LexA family transcriptional regulator); OLR21362.1 (Phage N-6-adenine-methyltransferase); OLR21758.1 (Hypothetical protein) -> Mixed, incl. LexA DNA binding domain, and Methyltransferase complex
OLR21351.1 (Hypothetical protein); OLR21352.1 (Lysis protein); OLR21353.1 (Endolysin); OLR21354.1 (Holin); OLR21355.1 (Hypothetical protein) -> Autolysis, and Exit from host cell
OLR20700.1 (Hypothetical protein); OLR21712.1 (Hypothetical protein); OLR20701.1 (Holin); OLR20702.1 (Endolysin); OLR20703.1 (Lysis protein) -> Autolysis, and Exit from host cell
OLR20729.1 (DNA-invertase); OLR21754.1 (Hypothetical protein); OLR21755.1 (Tail fiber assembly protein); OLR21326.1 (Hypothetical protein); OLR21327.1 (Hypothetical protein); OLR21328.1 (Phage baseplate protein); OLR21329.1 (Hypothetical protein); OLR21330.1 (Baseplate assembly protein); OLR21331.1 (Baseplate protein); OLR21332.1 (DNA circularization protein); OLR21756.1 (Hypothetical protein); OLR21333.1 (Phage tail tape measure protein); OLR21334.1 (Phage tail protein); OLR21335.1 (Phage tail protein); OLR21336.1 (Phage tail protein); OLR21337.1 (DUF2635 domain-containing protein); OLR21338.1 (Hypothetical protein); OLR21339.1 (Hypothetical protein); OLR21340.1 (Phage head-tail adapter protein); OLR21341.1 (Hypothetical protein); OLR21342.1 (Hypothetical protein); OLR21343.1 (Capsid protein); OLR21344.1 (Peptidase S14); OLR21345.1 (Phage portal protein); OLR21346.1 (Terminase); OLR21347.1 (Terminase); OLR21348.1 (HNH endonuclease); OLR21349.1 (Hypothetical protein); OLR21350.1 (Hypothetical protein); OLR21499.1 (Hypothetical protein); OLR18415.1 (Hypothetical protein); OLR18416.1 (Phage tail protein); OLR18417.1 (Phage tail tape measure protein); OLR18418.1 (Hypothetical protein); OLR18419.1 (Phage major tail tube protein); OLR18420.1 (Phage tail protein); OLR18421.1 (Phage tail protein); BH713_18245 (Phage tail protein); OLR18423.1 (Baseplate assembly protein); OLR18424.1 (Baseplate assembly protein); OLR18425.1 (Baseplate assembly protein); OLR18426.1 (Phage tail protein); OLR18427.1 (Protein lysB); OLR18428.1 (Glycoside hydrolase); OLR18429.1 (Holin); OLR18430.1 (Phage tail protein); OLR18431.1 (Tum protein); OLR18432.1 (Replication protein); OLR18433.1 (Hypothetical protein); OLR18434.1 (Hypothetical protein); OLR18435.1 (Repressor) -> Mostly uncharacterized, incl. Biological process involved in interspecies interaction between organisms, and Baseplate J-like protein
OLR21755.1 (Tail fiber assembly protein); OLR21326.1 (Hypothetical protein); OLR21327.1 (Hypothetical protein); OLR21328.1 (Phage baseplate protein); OLR21329.1 (Hypothetical protein); OLR21330.1 (Baseplate assembly protein); OLR21331.1 (Baseplate protein); OLR21332.1 (DNA circularization protein); OLR21756.1 (Hypothetical protein); OLR21334.1 (Phage tail protein); OLR21335.1 (Phage tail protein); OLR21336.1 (Phage tail protein); OLR21337.1 (DUF2635 domain-containing protein); OLR21338.1 (Hypothetical protein); OLR21339.1 (Hypothetical protein); OLR21340.1 (Phage head-tail adapter protein); OLR21341.1 (Hypothetical protein); OLR21342.1 (Hypothetical protein); OLR21343.1 (Capsid protein); OLR21344.1 (Peptidase S14); OLR21345.1 (Phage portal protein); OLR21346.1 (Terminase); OLR21347.1 (Terminase); OLR21348.1 (HNH endonuclease) -> Mostly uncharacterized, incl. Clp protease, and Phage portal protein
OLR21334.1 (Phage tail protein); OLR21335.1 (Phage tail protein); OLR21336.1 (Phage tail protein); OLR21337.1 (DUF2635 domain-containing protein); OLR21338.1 (Hypothetical protein); OLR21339.1 (Hypothetical protein); OLR21340.1 (Phage head-tail adapter protein); OLR21341.1 (Hypothetical protein); OLR21342.1 (Hypothetical protein); OLR21343.1 (Capsid protein); OLR21344.1 (Peptidase S14); OLR21345.1 (Phage portal protein); OLR21346.1 (Terminase); OLR21347.1 (Terminase); OLR21348.1 (HNH endonuclease) -> Mostly uncharacterized, incl. Clp protease, and Phage portal protein
OLR21340.1 (Phage head-tail adapter protein); OLR21341.1 (Hypothetical protein); OLR21343.1 (Capsid protein); OLR21344.1 (Peptidase S14); OLR21345.1 (Phage portal protein); OLR21346.1 (Terminase); OLR21347.1 (Terminase); OLR21348.1 (HNH endonuclease) -> Mixed, incl. Clp protease, and Phage portal protein
OLR21334.1 (Phage tail protein); OLR21335.1 (Phage tail protein); OLR21336.1 (Phage tail protein); OLR21337.1 (DUF2635 domain-containing protein); OLR21338.1 (Hypothetical protein) -> Mixed, incl. Phage tail sheath C-terminal domain, and Phage tail assembly chaperone proteins, E, or 41 or 14
OLR21328.1 (Phage baseplate protein); OLR21329.1 (Hypothetical protein); OLR21330.1 (Baseplate assembly protein); OLR21331.1 (Baseplate protein); OLR21332.1 (DNA circularization protein) -> Mixed, incl. Baseplate J-like protein, and Entry into host
priA (Primosomal protein N); OLR19406.1 (Replicative DNA helicase); OLR19413.1 (ssDNA-binding protein); topA (DNA topoisomerase I); OLR21494.1 (ssDNA-binding protein); OLR21778.1 (Derived by automated computational analysis using gene prediction meth); OLR18347.1 (Single-stranded DNA-binding protein); dnaG (DNA primase) -> Primosome, and Single-strand binding protein family
OLR20729.1 (DNA-invertase); OLR21333.1 (Phage tail tape measure protein); OLR18415.1 (Hypothetical protein); OLR18416.1 (Phage tail protein); OLR18417.1 (Phage tail tape measure protein); OLR18418.1 (Hypothetical protein); OLR18419.1 (Phage major tail tube protein); OLR18420.1 (Phage tail protein); BH713_18245 (Phage tail protein); OLR18423.1 (Baseplate assembly protein); OLR18424.1 (Baseplate assembly protein); OLR18425.1 (Baseplate assembly protein); OLR18426.1 (Phage tail protein); OLR18427.1 (Protein lysB); OLR18428.1 (Glycoside hydrolase); OLR18429.1 (Holin); OLR18430.1 (Phage tail protein); OLR18431.1 (Tum protein); OLR18432.1 (Replication protein); OLR18433.1 (Hypothetical protein) -> Mostly uncharacterized, incl. Response to bacterium, and Baseplate J-like protein
OLR18415.1 (Hypothetical protein); OLR18416.1 (Phage tail protein); OLR18418.1 (Hypothetical protein); OLR18419.1 (Phage major tail tube protein); OLR18420.1 (Phage tail protein); BH713_18245 (Phage tail protein); OLR18423.1 (Baseplate assembly protein); OLR18424.1 (Baseplate assembly protein); OLR18425.1 (Baseplate assembly protein); OLR18426.1 (Phage tail protein); OLR18430.1 (Phage tail protein); OLR18432.1 (Replication protein); OLR18433.1 (Hypothetical protein) -> Mostly uncharacterized, incl. Baseplate J-like protein, and Baseplate wedge protein gp25
OLR18416.1 (Phage tail protein); OLR18419.1 (Phage major tail tube protein); OLR18420.1 (Phage tail protein); BH713_18245 (Phage tail protein); OLR18423.1 (Baseplate assembly protein); OLR18424.1 (Baseplate assembly protein); OLR18430.1 (Phage tail protein) -> Mixed, incl. Baseplate J-like protein, and Baseplate wedge protein gp25
OLR20729.1 (DNA-invertase); OLR18427.1 (Protein lysB); OLR18428.1 (Glycoside hydrolase); OLR18429.1 (Holin); OLR18431.1 (Tum protein) -> Mixed, incl. Lysozyme activity, and Enzyme binding
OLR19644.1 (cys-tRNA(pro)/cys-tRNA(cys) deacylase); maeA (NAD-dependent malic enzyme); OLR21579.1 (Hypothetical protein); OLR21580.1 (LysR family transcriptional regulator); OLR21581.1 (Phenolic acid decarboxylase); BH713_16000 (DNA polymerase V subunit UmuC); citG (triphosphoribosyl-dephospho-CoA synthase CitG); OLR18010.1 (holo-ACP synthase CitX); OLR18011.1 (Citrate lyase subunit alpha); OLR18012.1 (Citrate (pro-3S)-lyase subunit beta); citD (Citrate lyase acyl carrier protein); OLR18014.1 ([citrate (pro-3S)-lyase] ligase); OLR18015.1 (5-oxopent-3-ene-1,2,5-tricarboxylate decarboxylase); OLR18016.1 (Malate permease); OLR18017.1 (Histidine kinase); dpiA (Response regulator); OLR18278.1 (Hypothetical protein); OLR18984.1 (Phosphoribulokinase); OLR18985.1 (Hypothetical protein); OLR18986.1 (Hydrolase); OLR18987.1 (Malonate decarboxylase subunit alpha); mdcB (triphosphoribosyl-dephospho-CoA synthase MdcB); mdcC (Malonate decarboxylase acyl carrier protein); OLR18990.1 (Biotin-independent malonate decarboxylase subunit beta); mdcE (Biotin-independent malonate decarboxylase subunit gamma); OLR18992.1 (Transporter); OLR18993.1 (phosphoribosyl-dephospho-CoA transferase); OLR18995.1 (LysR family transcriptional regulator); OLR18996.1 (ABC transporter ATP-binding protein) -> Mixed, incl. acyl-CoA metabolic process, and Triphosphoribosyl-dephospho-CoA protein
maeA (NAD-dependent malic enzyme); BH713_16000 (DNA polymerase V subunit UmuC); citG (triphosphoribosyl-dephospho-CoA synthase CitG); OLR18010.1 (holo-ACP synthase CitX); OLR18011.1 (Citrate lyase subunit alpha); OLR18012.1 (Citrate (pro-3S)-lyase subunit beta); citD (Citrate lyase acyl carrier protein); OLR18014.1 ([citrate (pro-3S)-lyase] ligase); OLR18015.1 (5-oxopent-3-ene-1,2,5-tricarboxylate decarboxylase); OLR18016.1 (Malate permease); OLR18017.1 (Histidine kinase); dpiA (Response regulator); OLR18984.1 (Phosphoribulokinase); OLR18985.1 (Hypothetical protein); OLR18986.1 (Hydrolase); OLR18987.1 (Malonate decarboxylase subunit alpha); mdcB (triphosphoribosyl-dephospho-CoA synthase MdcB); mdcC (Malonate decarboxylase acyl carrier protein); OLR18990.1 (Biotin-independent malonate decarboxylase subunit beta); mdcE (Biotin-independent malonate decarboxylase subunit gamma); OLR18992.1 (Transporter); OLR18993.1 (phosphoribosyl-dephospho-CoA transferase); OLR18995.1 (LysR family transcriptional regulator); OLR18996.1 (ABC transporter ATP-binding protein) -> Mixed, incl. acyl-CoA metabolic process, and Triphosphoribosyl-dephospho-CoA protein
maeA (NAD-dependent malic enzyme); OLR18984.1 (Phosphoribulokinase); OLR18985.1 (Hypothetical protein); OLR18986.1 (Hydrolase); OLR18987.1 (Malonate decarboxylase subunit alpha); mdcB (triphosphoribosyl-dephospho-CoA synthase MdcB); mdcC (Malonate decarboxylase acyl carrier protein); OLR18990.1 (Biotin-independent malonate decarboxylase subunit beta); mdcE (Biotin-independent malonate decarboxylase subunit gamma); OLR18992.1 (Transporter); OLR18993.1 (phosphoribosyl-dephospho-CoA transferase) -> Mixed, incl. CoA carboxylase activity, and Malic enzyme activity
